Aminoacyl-tRNA biosynthesis - Anaerotignum propionicum
KEGG pathway cpro00970
Organism: Anaerotignum propionicum (Prokaryotes > Bacteria > Clostridia > Anaerotignum)
Derived from the reference map by orthology, which does not show that the pathway is active here.
Class: Genetic Information Processing > Translation

Reactions:
- L-Tyrosine => L-Tyrosyl-tRNA(Tyr). ATP + L-Tyrosine + tRNA(Tyr) <=> AMP + Diphosphate + L-Tyrosyl-tRNA(Tyr) (R02918, EC 6.1.1.1). Catalysed by tyrosyl-tRNA synthetase: tyrS (CPRO_24890).
- L-Alanine => L-Alanyl-tRNA. ATP + L-Alanine + tRNA(Ala) <=> AMP + Diphosphate + L-Alanyl-tRNA (R03038, EC 6.1.1.7). Catalysed by alanyl-tRNA synthetase: alaS_1 (CPRO_01150), alaS_2 (CPRO_25920).
- L-Asparagine => L-Asparaginyl-tRNA(Asn). ATP + L-Asparagine + tRNA(Asn) <=> AMP + Diphosphate + L-Asparaginyl-tRNA(Asn) (R03648, EC 6.1.1.22). Catalysed by asparaginyl-tRNA synthetase: asnS (CPRO_00380).
- L-Cysteine => L-Cysteinyl-tRNA(Cys). ATP + L-Cysteine + tRNA(Cys) <=> AMP + Diphosphate + L-Cysteinyl-tRNA(Cys) (R03650, EC 6.1.1.16). Catalysed by cysteinyl-tRNA synthetase: cysS (CPRO_22450).
- L-Glutamine => Glutaminyl-tRNA. ATP + L-Glutamine + tRNA(Gln) <=> AMP + Diphosphate + Glutaminyl-tRNA (R03652, EC 6.1.1.18). Catalysed by glutaminyl-tRNA synthetase: glnS (CPRO_25580).
- Glycine => Glycyl-tRNA(Gly). ATP + Glycine + tRNA(Gly) <=> AMP + Diphosphate + Glycyl-tRNA(Gly) (R03654, EC 6.1.1.14). Catalysed by glycyl-tRNA synthetase: glyQS (CPRO_02850).
- L-Histidine => L-Histidyl-tRNA(His). ATP + L-Histidine + tRNA(His) <=> AMP + Diphosphate + L-Histidyl-tRNA(His) (R03655, EC 6.1.1.21). Catalysed by histidyl-tRNA synthetase: hisS (CPRO_04400).
- L-Isoleucine => L-Isoleucyl-tRNA(Ile). ATP + L-Isoleucine + tRNA(Ile) <=> AMP + Diphosphate + L-Isoleucyl-tRNA(Ile) (R03656, EC 6.1.1.5). Catalysed by isoleucyl-tRNA synthetase: ileS (CPRO_06700).
- L-Leucine => L-Leucyl-tRNA. ATP + L-Leucine + tRNA(Leu) <=> AMP + Diphosphate + L-Leucyl-tRNA (R03657, EC 6.1.1.4). Catalysed by leucyl-tRNA synthetase: leuS (CPRO_15530).
- L-Lysine => L-Lysyl-tRNA. ATP + L-Lysine + tRNA(Lys) <=> AMP + Diphosphate + L-Lysyl-tRNA (R03658, EC 6.1.1.6). Catalysed by lysyl-tRNA synthetase, class II: lysS (CPRO_29760).
- L-Methionine => L-Methionyl-tRNA. ATP + L-Methionine + tRNA(Met) <=> AMP + Diphosphate + L-Methionyl-tRNA (R03659, EC 6.1.1.10). Catalysed by methionyl-tRNA synthetase: metG (CPRO_02430).
- L-Methionyl-tRNA + 10-Formyltetrahydrofolate <=> Tetrahydrofolate + N-Formylmethionyl-tRNA (R03940, EC 2.1.2.9). Catalysed by methionyl-tRNA formyltransferase: arnA (CPRO_17230), fmt (CPRO_22870).
- L-Phenylalanine => L-Phenylalanyl-tRNA(Phe). ATP + L-Phenylalanine + tRNA(Phe) <=> AMP + Diphosphate + L-Phenylalanyl-tRNA(Phe) (R03660, EC 6.1.1.20). Catalysed by phenylalanyl-tRNA synthetase alpha chain: pheS (CPRO_15250); phenylalanyl-tRNA synthetase beta chain: pheT_2 (CPRO_15260).
- L-Proline => L-Prolyl-tRNA(Pro). ATP + L-Proline + tRNA(Pro) <=> AMP + Diphosphate + L-Prolyl-tRNA(Pro) (R03661, EC 6.1.1.15). Catalysed by prolyl-tRNA synthetase: proS_2 (CPRO_14900).
- L-Serine => L-Seryl-tRNA(Ser). ATP + L-Serine + tRNA(Ser) <=> AMP + Diphosphate + L-Seryl-tRNA(Ser) (R03662, EC 6.1.1.11). Catalysed by seryl-tRNA synthetase: serS (CPRO_00170).
- L-Threonine => L-Threonyl-tRNA(Thr). ATP + L-Threonine + tRNA(Thr) <=> AMP + Diphosphate + L-Threonyl-tRNA(Thr) (R03663, EC 6.1.1.3). Catalysed by threonyl-tRNA synthetase: thrZ (CPRO_14990).
- L-Tryptophan => L-Tryptophanyl-tRNA(Trp). ATP + L-Tryptophan + tRNA(Trp) <=> AMP + Diphosphate + L-Tryptophanyl-tRNA(Trp) (R03664, EC 6.1.1.2). Catalysed by tryptophanyl-tRNA synthetase: trpS (CPRO_09180).
- L-Valine => L-Valyl-tRNA(Val). ATP + L-Valine + tRNA(Val) <=> AMP + Diphosphate + L-Valyl-tRNA(Val) (R03665, EC 6.1.1.9). Catalysed by valyl-tRNA synthetase: valS (CPRO_12010).
- L-Aspartate => L-Aspartyl-tRNA(Asp). tRNA(Asp) + L-Aspartate + ATP <=> L-Aspartyl-tRNA(Asp) + Diphosphate + AMP (R05577, EC 6.1.1.12). Catalysed by aspartyl-tRNA synthetase: aspS (CPRO_07400).
- L-Glutamate => L-Glutamyl-tRNA(Glu). tRNA(Glu) + L-Glutamate + ATP <=> L-Glutamyl-tRNA(Glu) + Diphosphate + AMP (R05578, EC 6.1.1.17). Catalysed by glutamyl-tRNA synthetase: gltX (CPRO_01670).
- L-Serine => L-Seryl-tRNA(Sec). ATP + L-Serine + tRNA(Sec) <=> AMP + Diphosphate + L-Seryl-tRNA(Sec) (R08218, EC 6.1.1.11). Catalysed by seryl-tRNA synthetase: serS.

Other genes on the map:
- CPRO_24820: tRNA-Ala [K14218]
- CPRO_28810: tRNA-Ala [K14218]
- CPRO_03410: tRNA-Arg [K14219]
- CPRO_03430: tRNA-Arg [K14219]
- CPRO_03450: tRNA-Arg [K14219]
- CPRO_04900: tRNA-Arg [K14219]
- CPRO_28540: tRNA-Arg [K14219]
- CPRO_29720: tRNA-Arg [K14219]
- CPRO_03560: tRNA-Asn [K14220]
- CPRO_22560: tRNA-Asn [K14220]
- CPRO_22510: tRNA-Asp [K14221]
- CPRO_28780: tRNA-Asp [K14221]
- CPRO_03580: tRNA-Cys [K14222]
- CPRO_03610: tRNA-Cys [K14222]
- CPRO_24730: tRNA-Gln [K14223]
- CPRO_24740: tRNA-Gln [K14223]
- CPRO_03570: tRNA-Glu [K14224]
- CPRO_22550: tRNA-Glu [K14224]
- CPRO_29050: tRNA-Glu [K14224]
- CPRO_03420: tRNA-Gly [K14225]
- CPRO_03440: tRNA-Gly [K14225]
- CPRO_03840: tRNA-Gly [K14225]
- CPRO_05130: tRNA-Gly [K14225]
- CPRO_24750: tRNA-Gly [K14225]
- CPRO_28240: tRNA-Gly [K14225]
- CPRO_24780: tRNA-His [K14226]
- CPRO_24830: tRNA-Ile [K14227]
- CPRO_28820: tRNA-Ile [K14227]
- CPRO_03460: tRNA-Leu [K14228]
- CPRO_05110: tRNA-Leu [K14228]
- CPRO_09080: tRNA-Leu [K14228]
- CPRO_20990: tRNA-Leu [K14228]
- CPRO_24760: tRNA-Leu [K14228]
- CPRO_28070: tRNA-Ser [K14228]
- CPRO_01960: tRNA-Lys [K14229]
- CPRO_20300: tRNA-Lys [K14229]
- CPRO_24770: tRNA-Lys [K14229]
- CPRO_02960: tRNA-Met [K14230]
- CPRO_22490: tRNA-Met [K14230]
- CPRO_22520: tRNA-Met [K14230]
- CPRO_29060: tRNA-Met [K14230]
- CPRO_30120: tRNA-Met [K14230]
- CPRO_00440: tRNA-Phe [K14231]
- CPRO_05120: tRNA-Phe [K14231]
- CPRO_06340: tRNA-Pro [K14232]
- CPRO_07410: tRNA-Pro [K14232]
- CPRO_24790: tRNA-Pro [K14232]
- CPRO_00180: tRNA-Ser [K14233]
- CPRO_09620: tRNA-Ser [K14233]
- CPRO_24860: tRNA-Ser [K14233]
- CPRO_24870: tRNA-Ser [K14233]
- CPRO_08020: tRNA-Thr [K14234]
- CPRO_22400: tRNA-Thr [K14234]
- CPRO_22530: tRNA-Thr [K14234]
- CPRO_30140: tRNA-Thr [K14234]
- CPRO_28790: tRNA-Trp [K14235]
- CPRO_05070: tRNA-Tyr [K14236]
- CPRO_30130: tRNA-Tyr [K14236]
- CPRO_22500: tRNA-Val [K14237]
- CPRO_28770: tRNA-Val [K14237]
- CPRO_29040: tRNA-Val [K14237]
